Organism: Candidatus Nitrosoglobus terrae. Proteins placed by automatic annotation (unreviewed entries).

Member: thymidylate synthase (EC 2.1.1.45). Genes: thyA (TAO_1782, A0A1Q2SPV1)
  dUMP + (6R)-5,10-methylene-5,6,7,8-tetrahydrofolate = 7,8-dihydrofolate + dTMP [RHEA:12104]

Pathway: dTTP biosynthesis (pyrimidine metabolism) in Candidatus Nitrosoglobus terrae.
